Transport, Inner Membrane in secondary endosymbiont of Heteropsylla cubana
Subsystem of EMBL GEMs secondary endosymbiont of Heteropsylla cubana, a genome-scale metabolic model of secondary endosymbiont of Heteropsylla cubana. It holds 126 reactions and 14 genes.
The model file names no subsystems; reactions are grouped by the subsystem or pathway that their identifiers have in BiGG, VMH, KEGG or MetaCyc, so a group may be only a fragment of its pathway.

- 1,2-Diacyl-sn-glycerol (didodecanoyl, n-C12:0) [periplasm] -> 1,2-Diacyl-sn-glycerol (didodecanoyl, n-C12:0) [cytosol]. 1,2 diacylglycerol transport via flipping (periplasm to cytoplasm, n-C12:0), no gene assigned.
- 1,2-Diacyl-sn-glycerol (ditetradecanoyl, n-C14:0) [periplasm] -> 1,2-Diacyl-sn-glycerol (ditetradecanoyl, n-C14:0) [cytosol]. 1,2 diacylglycerol transport via flipping (periplasm to cytoplasm, n-C14:0), no gene assigned.
- 1,2-Diacyl-sn-glycerol (ditetradec-7-enoyl, n-C14:1) [periplasm] -> 1,2-Diacyl-sn-glycerol (ditetradec-7-enoyl, n-C14:1) [cytosol]. 1,2 diacylglycerol transport via flipping (periplasm to cytoplasm, n-C14:1), no gene assigned.
- 1,2-Diacyl-sn-glycerol (dihexadecanoyl, n-C16:0) [periplasm] -> 1,2-Diacyl-sn-glycerol (dihexadecanoyl, n-C16:0) [cytosol]. 1,2 diacylglycerol transport via flipping (periplasm to cytoplasm, n-C16:0), no gene assigned.
- 1,2-Diacyl-sn-glycerol (dihexadec-9-enoyl, n-C16:1) [periplasm] -> 1,2-Diacyl-sn-glycerol (dihexadec-9-enoyl, n-C16:1) [cytosol]. 1,2 diacylglycerol transport via flipping (periplasm to cytoplasm, n-C16:1), no gene assigned.
- 1,2-Diacyl-sn-glycerol (dioctadecanoyl, n-C18:0) [periplasm] -> 1,2-Diacyl-sn-glycerol (dioctadecanoyl, n-C18:0) [cytosol]. 1,2 diacylglycerol transport via flipping (periplasm to cytoplasm, n-C18:0), no gene assigned.
- 1,2-Diacyl-sn-glycerol (dioctadec-11-enoyl, n-C18:1) [periplasm] -> 1,2-Diacyl-sn-glycerol (dioctadec-11-enoyl, n-C18:1) [cytosol]. 1,2 diacylglycerol transport via flipping (periplasm to cytoplasm, n-C18:1), no gene assigned.
- (R)-Propane-1,2-diol [periplasm] <-> (R)-Propane-1,2-diol [cytosol]. (R)-Propane-1,2-diol facilitated transport (periplasm), no gene assigned.
- 2-hexadec-9-enoyl-sn-glycerol 3-phosphate [periplasm] -> 2-hexadec-9-enoyl-sn-glycerol 3-phosphate [cytosol]. 2-Acyl-sn-glycero-3-phosphatidate (n-C16:1) transporter via facilitated diffusion (periplasm), no gene assigned.
- 2-Acyl-sn-glycero-3-phosphoethanolamine (n-C12:0) [periplasm] -> 2-Acyl-sn-glycero-3-phosphoethanolamine (n-C12:0) [cytosol]. 2-Acyl-sn-glycero-3-phosphoethanolamine (n-C12:0) transporter via facilitated diffusion (periplasm), no gene assigned.
- 2-Acyl-sn-glycero-3-phosphoethanolamine (n-C14:1) [periplasm] -> 2-Acyl-sn-glycero-3-phosphoethanolamine (n-C14:1) [cytosol]. 2-Acyl-sn-glycero-3-phosphoethanolamine (n-C14:1) transporter via facilitated diffusion (periplasm), no gene assigned.
- 2-Acyl-sn-glycero-3-phosphoethanolamine (n-C18:1) [periplasm] -> 2-Acyl-sn-glycero-3-phosphoethanolamine (n-C18:1) [cytosol]. 2-Acyl-sn-glycero-3-phosphoethanolamine (n-C18:1) transporter via facilitated diffusion (periplasm), no gene assigned.
- Acetoacetate [periplasm] + H+ [periplasm] <-> Acetoacetate [cytosol] + H+ [cytosol]. Acetoacetate transport via proton symport  (periplasm), no gene assigned.
- Acetaldehyde [periplasm] <-> Acetaldehyde [cytosol]. Acetaldehyde reversible transport (periplasm), spontaneous (no gene).
- Phosphoenolpyruvate [cytosol] + N-Acetyl-D-mannosamine [periplasm] -> N-Acetyl-D-mannosamine 6-phosphate [cytosol] + Pyruvate [cytosol]. N-acetyl-D-mannosamine transport via PTS  (periplasm), encoded by (WP_014888824.1 and WP_014889103.1 and WP_014889104.1 and WP_014889105.1) or (WP_014888824.1 and WP_014888825.1 and WP_014889103.1 and WP_014889104.1 and WP_014889105.1).
- Adenine [periplasm] + H+ [periplasm] <-> Adenine [cytosol] + H+ [cytosol]. Adenine transport via proton symport (reversible) (periplasm), no gene assigned.
- Adenosine [periplasm] + H+ [periplasm] <-> Adenosine [cytosol] + H+ [cytosol]. Adenosine transport in via proton symport (periplasm), encoded by WP_014888768.1.
- Aminoimidazole-riboside [periplasm] <-> Aminoimidazole-riboside [cytosol]. Aminoimidazole riboside facilitated transport periplasm, no gene assigned.
- 2-Oxoglutarate [periplasm] + H+ [periplasm] <-> 2-Oxoglutarate [cytosol] + H+ [cytosol]. 2-oxoglutarate reversible transport via symport (periplasm), no gene assigned.
- L-Alanine [periplasm] + Sodium [periplasm] -> L-Alanine [cytosol] + Sodium [cytosol]. L-alanine transport in via sodium symport (periplasm), no gene assigned.
- Allantoin [periplasm] + H+ [periplasm] <-> Allantoin [cytosol] + H+ [cytosol]. Allantoin transport in via proton symport (periplasm), no gene assigned.
- Beta-Alanine [periplasm] + H+ [periplasm] -> Beta-Alanine [cytosol] + H+ [cytosol]. Beta-alanine transport in via proton symport (periplasm), no gene assigned.
- ATP [cytosol] + H2O [cytosol] + Cys-Gly [periplasm] -> ADP [cytosol] + Cys-Gly [cytosol] + H+ [cytosol] + Phosphate [cytosol]. L-Cysteinylglycine (Cys-Gly) transport via ABC system (periplasm), no gene assigned.
- Phosphoenolpyruvate [cytosol] + N,N'-diacetylchitobiose [periplasm] -> Diacetylchitobiose-6-phosphate [cytosol] + Pyruvate [cytosol]. Chitobiose transport via PEP:Pyr PTS (periplasm), encoded by WP_014888825.1.
- CO2 [periplasm] <-> CO2 [cytosol]. CO2 transporter via diffusion (periplasm), spontaneous (no gene).
- Cytosine [periplasm] + H+ [periplasm] -> Cytosine [cytosol] + H+ [cytosol]. Cytosine transport in via proton symport (periplasm), no gene assigned.
- ATP [cytosol] + L-Cysteine [cytosol] + H2O [cytosol] -> ADP [cytosol] + H+ [cytosol] + Phosphate [cytosol] + L-Cysteine [periplasm]. L-cysteine export via ABC system (cytoplasm to periplasm) (EC 3.6.3.21), encoded by WP_014888628.1 and WP_044105052.1.
- Cytidine [periplasm] + H+ [periplasm] <-> Cytidine [cytosol] + H+ [cytosol]. Cytidine transport in via proton symport (periplasm), encoded by WP_014888768.1.
- Deoxyadenosine [periplasm] + H+ [periplasm] -> Deoxyadenosine [cytosol] + H+ [cytosol]. Deoxyadenosine transport in via proton symport (periplasm), encoded by WP_014888768.1.
- ATP [cytosol] + H2O [cytosol] + Meso-2,6-Diaminoheptanedioate [periplasm] -> Meso-2,6-Diaminoheptanedioate [cytosol] + ADP [cytosol] + H+ [cytosol] + Phosphate [cytosol]. M-diaminopimelic acid ABC transport (periplasm), no gene assigned.
- H+ [periplasm] + D Arabinose [periplasm] -> H+ [cytosol] + D Arabinose [cytosol]. D-arabinose transport via proton symport (periplasm), encoded by WP_014888936.1.
- Deoxycytidine [periplasm] + H+ [periplasm] -> Deoxycytidine [cytosol] + H+ [cytosol]. Deoxycytidine transport in via proton symport (periplasm), encoded by WP_014888768.1.
- 2-Dehydro-3-deoxy-D-gluconate [periplasm] + H+ [periplasm] <-> 2-Dehydro-3-deoxy-D-gluconate [cytosol] + H+ [cytosol]. 2-dehydro-3-deoxy-D-gluconate transport via proton symport, reversible (periplasm), no gene assigned.
- H+ [periplasm] + D-Lactate [periplasm] <-> H+ [cytosol] + D-Lactate [cytosol]. D-lactate transport via proton symport (periplasm), no gene assigned.
- Deoxyuridine [periplasm] + H+ [periplasm] -> Deoxyuridine [cytosol] + H+ [cytosol]. Deoxyuridine transport in via proton symport (periplasm), encoded by WP_014888768.1.
- 2 Phosphate [cytosol] + D-Fructose 6-phosphate [periplasm] -> D-Fructose 6-phosphate [cytosol] + 2 Phosphate [periplasm]. Fructose-6-phosphate transport via phosphate antiport (periplasm), no gene assigned.
- Formaldehyde [periplasm] <-> Formaldehyde [cytosol]. Formaldehyde transport via diffusion (periplasm), spontaneous (no gene).
- GTP [cytosol] + H2O [cytosol] + Fe2+ [periplasm] -> Fe2+ [cytosol] + GDP [cytosol] + H+ [cytosol] + Phosphate [cytosol]. Iron (II) transport via ABC system (GTP) (periplasm), encoded by WP_014888729.1.
- GTP [cytosol] + H2O [cytosol] + Fe3+ [periplasm] -> Fe3+ [cytosol] + GDP [cytosol] + H+ [cytosol] + Phosphate [cytosol]. Iron (III) transport via ABC system (GTP) (periplasm), encoded by WP_014888729.1.
- ATP [cytosol] + H2O [cytosol] + Ferrioxamine-E-fe [periplasm] -> ADP [cytosol] + H+ [cytosol] + Phosphate [cytosol] + Ferrioxamine-E-fe [cytosol]. Ferrioxamine E fe transport via ABC system periplasm, no gene assigned.
- Ferrioxamine-E [periplasm] <-> Ferrioxamine-E [cytosol]. Ferrioxamine E facilitated transport periplasm, no gene assigned.
- Phosphoenolpyruvate [cytosol] + D-Fructose [periplasm] -> D-Fructose 6-phosphate [cytosol] + Pyruvate [cytosol]. Fructose transport via PEP:Pyr PTS (f6p generating) (periplasm), encoded by (WP_014888824.1 and WP_014889103.1 and WP_014889104.1 and WP_014889105.1) or (WP_014888824.1 and WP_014888825.1 and WP_014889103.1 and WP_014889104.1 and WP_014889105.1).
- D-Fructuronate [periplasm] + H+ [periplasm] <-> D-Fructuronate [cytosol] + H+ [cytosol]. D-fructuronate transport via proton symport, reversible (periplasm), no gene assigned.
- L-Fucose [periplasm] + H+ [periplasm] <-> L-Fucose [cytosol] + H+ [cytosol]. L-fucose transport via proton symport (periplasm), no gene assigned.
- 2 Phosphate [cytosol] + D-Glucose 6-phosphate [periplasm] -> D-Glucose 6-phosphate [cytosol] + 2 Phosphate [periplasm]. Glucose-6-phosphate transport via phosphate antiport (periplasm), no gene assigned.
- D-Galactarate [periplasm] + H+ [periplasm] <-> D-Galactarate [cytosol] + H+ [cytosol]. D-galactarte transport via proton symport, reversible (periplasm), no gene assigned.
- Phosphoenolpyruvate [cytosol] + Galactitol [periplasm] -> Galactitol 1-phosphate [cytosol] + Pyruvate [cytosol]. Galactitol transport via PEP:Pyr PTS (periplasm), no gene assigned.
- D-Galacturonate [periplasm] + H+ [periplasm] <-> D-Galacturonate [cytosol] + H+ [cytosol]. D-galacturonate transport via proton symport, reversible (periplasm), no gene assigned.
- 2 Phosphate [cytosol] + D-Glucosamine 6-phosphate [periplasm] -> D-Glucosamine 6-phosphate [cytosol] + 2 Phosphate [periplasm]. D-Glucosamine 6-phosphate transport via phosphate antiport (periplasm), no gene assigned.
- Phosphoenolpyruvate [cytosol] + D-Glucosamine [periplasm] -> D-Glucosamine 6-phosphate [cytosol] + Pyruvate [cytosol]. D-glucosamine transport via PEP:Pyr PTS (periplasm), encoded by (WP_014888824.1 and WP_014889103.1 and WP_014889104.1 and WP_014889105.1) or (WP_014888824.1 and WP_014888825.1 and WP_014889103.1 and WP_014889104.1 and WP_014889105.1).
- Phosphoenolpyruvate [cytosol] + D-Glucose [periplasm] -> D-Glucose 6-phosphate [cytosol] + Pyruvate [cytosol]. D-glucose transport via PEP:Pyr PTS (periplasm), encoded by (WP_014888824.1 and WP_014889103.1 and WP_014889104.1 and WP_014889105.1) or (WP_014888824.1 and WP_014888825.1 and WP_014889103.1 and WP_014889104.1 and WP_014889105.1).
- D-Glucarate [periplasm] + H+ [periplasm] <-> D-Glucarate [cytosol] + H+ [cytosol]. D-glucarate transport via proton symport, reversible (periplasm), no gene assigned.
- D-Glyceraldehyde [periplasm] <-> D-Glyceraldehyde [cytosol]. Glyceraldehyde facilitated diffusion (periplasm), no gene assigned.
- Glycine betaine [periplasm] + H+ [periplasm] -> Glycine betaine [cytosol] + H+ [cytosol]. Glycine betaine transport via proton symport (periplasm), no gene assigned.
- ATP [cytosol] + H2O [cytosol] + Glycerol 2-phosphate [periplasm] -> ADP [cytosol] + Glycerol 2-phosphate [cytosol] + H+ [cytosol] + Phosphate [cytosol]. Sn-Glycerol 2-phosphate transport via ABC system (periplasm), no gene assigned.
- (R)-Glycerate [periplasm] + H+ [periplasm] <-> (R)-Glycerate [cytosol] + H+ [cytosol]. D-glycerate transport via proton symport, reversible (periplasm), no gene assigned.
- Glycolate [periplasm] + H+ [periplasm] <-> Glycolate [cytosol] + H+ [cytosol]. Glycolate transport via proton symport, reversible (periplasm), no gene assigned.
- Glycerol [cytosol] <-> Glycerol [periplasm]. Glycerol transport via channel (periplasm), spontaneous (no gene).
- Glycine [periplasm] + H+ [periplasm] -> Glycine [cytosol] + H+ [cytosol]. Glycine transport in via proton symport (periplasm), no gene assigned.
- Guanosine [periplasm] + H+ [periplasm] -> Guanosine [cytosol] + H+ [cytosol]. Guanosine transport in via proton symport (periplasm), no gene assigned.
- ATP [cytosol] + Reduced glutathione [cytosol] + H2O [cytosol] -> ADP [cytosol] + H+ [cytosol] + Phosphate [cytosol] + Reduced glutathione [periplasm]. Glutathione export via ABC system (cytoplasm to periplasm), encoded by WP_014889011.1 or (WP_014888628.1 and WP_044105052.1).
- H2O [periplasm] <-> H2O [cytosol]. H2O transport via diffusion (periplasm), spontaneous (no gene).
- Hydrogen sulfide [cytosol] -> Hydrogen sulfide [periplasm]. H2s transport (periplasm), spontaneous (no gene).
- 3-hydroxycinnamic acid [periplasm] + H+ [periplasm] <-> 3-hydroxycinnamic acid [cytosol] + H+ [cytosol]. 3-hydroxycinnamic acid transport via proton symport, reversible (periplasm), no gene assigned.
- ATP [cytosol] + H2O [cytosol] + L-Histidine [periplasm] -> ADP [cytosol] + H+ [cytosol] + L-Histidine [cytosol] + Phosphate [cytosol]. L-histidine transport via ABC system (periplasm) (EC 3.6.3.21), no gene assigned.
- H+ [periplasm] + L-Idonate [periplasm] <-> H+ [cytosol] + L-Idonate [cytosol]. L-idonate transport via proton symport, reversible (periplasm) (EC 3.6.3), no gene assigned.
- H+ [periplasm] + L-Isoleucine [periplasm] <-> H+ [cytosol] + L-Isoleucine [cytosol]. L-isoleucine reversible transport via proton symport (periplasm), no gene assigned.
- ATP [cytosol] + H2O [cytosol] + KDO(2)-lipid IV(A) [cytosol] -> ADP [cytosol] + H+ [cytosol] + Phosphate [cytosol] + KDO(2)-lipid IV(A) [periplasm]. KDO(2)-lipid IV A transport via ABC system (periplasm), encoded by WP_014889010.1 or WP_014889140.1.
- L-alanine-D-glutamate [periplasm] + H+ [periplasm] -> L-alanine-D-glutamate [cytosol] + H+ [cytosol]. L-alanyl-D-glutamate transport in via proton symport (periplasm), encoded by WP_014888698.1.
- L-alanine-L-glutamate [periplasm] + H+ [periplasm] -> L-alanine-L-glutamate [cytosol] + H+ [cytosol]. L-alanyl-L-glutamate transport in via proton symport (periplasm), encoded by WP_014888698.1.
- H+ [periplasm] + L-Lactate [periplasm] <-> H+ [cytosol] + L-Lactate [cytosol]. L-lactate reversible transport via proton symport (periplasm), no gene assigned.
- H+ [periplasm] + L-Lysine [periplasm] -> H+ [cytosol] + L-Lysine [cytosol]. L-lysine transport in via proton symport (periplasm), no gene assigned.
- 2 Phosphate [cytosol] + D-Mannose 6-phosphate [periplasm] -> D-Mannose 6-phosphate [cytosol] + 2 Phosphate [periplasm]. Mannose-6-phosphate transport via phosphate antiport (periplasm), no gene assigned.
- Phosphoenolpyruvate [cytosol] + D-Mannose [periplasm] -> D-Mannose 6-phosphate [cytosol] + Pyruvate [cytosol]. D-mannose transport via PEP:Pyr PTS (periplasm), encoded by (WP_014888824.1 and WP_014889103.1 and WP_014889104.1 and WP_014889105.1) or (WP_014888824.1 and WP_014888825.1 and WP_014889103.1 and WP_014889104.1 and WP_014889105.1).
- Methanol [periplasm] <-> Methanol [cytosol]. Methanol reversible transport via diffusion (periplasm), spontaneous (no gene).
- ATP [cytosol] + H2O [cytosol] + L-Methionine [periplasm] -> ADP [cytosol] + H+ [cytosol] + L-Methionine [cytosol] + Phosphate [cytosol]. L-methionine transport via ABC system (periplasm), no gene assigned.
- H+ [periplasm] + S-Methyl-L-methionine [periplasm] -> H+ [cytosol] + S-Methyl-L-methionine [cytosol]. S-methylmethionine permease (periplasm), no gene assigned.
- H+ [periplasm] + Nicotinate [periplasm] -> H+ [cytosol] + Nicotinate [cytosol]. Nicotinic acid transport via proton symport  periplasm, no gene assigned.
- Nickel [cytosol] + H+ [periplasm] + Potassium [periplasm] -> H+ [cytosol] + Potassium [cytosol] + Nickel [periplasm]. Nickel transport out via antiport (periplasm), no gene assigned.
- NMN [periplasm] -> NMN [cytosol]. NMN permease (periplasm), no gene assigned.
- ATP [cytosol] + H2O [cytosol] + 1,2-didodecanoyl-sn-glycerol 3-phosphate [cytosol] -> ADP [cytosol] + H+ [cytosol] + Phosphate [cytosol] + 1,2-didodecanoyl-sn-glycerol 3-phosphate [periplasm]. Phosphatidate transport via ABC system (n-C12:0, periplasm), encoded by WP_014889010.1 or WP_014889140.1.
- ATP [cytosol] + H2O [cytosol] + 1,2-ditetradecanoyl-sn-glycerol 3-phosphate [cytosol] -> ADP [cytosol] + H+ [cytosol] + Phosphate [cytosol] + 1,2-ditetradecanoyl-sn-glycerol 3-phosphate [periplasm]. Phosphatidate transport via ABC system (n-C14:0, periplasm), encoded by WP_014889010.1 or WP_014889140.1.
- ATP [cytosol] + H2O [cytosol] + 1,2-ditetradec-7-enoyl-sn-glycerol 3-phosphate [cytosol] -> ADP [cytosol] + H+ [cytosol] + Phosphate [cytosol] + 1,2-ditetradec-7-enoyl-sn-glycerol 3-phosphate [periplasm]. Phosphatidate transport via ABC system (n-C14:1, periplasm), encoded by WP_014889010.1 or WP_014889140.1.
- ATP [cytosol] + H2O [cytosol] + 1,2-dihexadecanoyl-sn-glycerol 3-phosphate [cytosol] -> ADP [cytosol] + H+ [cytosol] + Phosphate [cytosol] + 1,2-dihexadecanoyl-sn-glycerol 3-phosphate [periplasm]. Phosphatidate transport via ABC system (n-C16:0, periplasm), encoded by WP_014889010.1 or WP_014889140.1.
- ATP [cytosol] + H2O [cytosol] + 1,2-dihexadec-9-enoyl-sn-glycerol 3-phosphate [cytosol] -> ADP [cytosol] + H+ [cytosol] + Phosphate [cytosol] + 1,2-dihexadec-9-enoyl-sn-glycerol 3-phosphate [periplasm]. Phosphatidate transport via ABC system (n-C16:1, periplasm), encoded by WP_014889010.1 or WP_014889140.1.
- ATP [cytosol] + H2O [cytosol] + 1,2-dioctadecanoyl-sn-glycerol 3-phosphate [cytosol] -> ADP [cytosol] + H+ [cytosol] + Phosphate [cytosol] + 1,2-dioctadecanoyl-sn-glycerol 3-phosphate [periplasm]. Phosphatidate transport via ABC system (n-C18:0, periplasm), encoded by WP_014889010.1 or WP_014889140.1.
- ATP [cytosol] + H2O [cytosol] + 1,2-dioctadec-11-enoyl-sn-glycerol 3-phosphate [cytosol] -> ADP [cytosol] + H+ [cytosol] + Phosphate [cytosol] + 1,2-dioctadec-11-enoyl-sn-glycerol 3-phosphate [periplasm]. Phosphatidate transport via ABC system (n-C18:1, periplasm), encoded by WP_014889010.1 or WP_014889140.1.
- ATP [cytosol] + H2O [cytosol] + Phosphatidylethanolamine (didodecanoyl, n-C12:0) [cytosol] -> ADP [cytosol] + H+ [cytosol] + Phosphate [cytosol] + Phosphatidylethanolamine (didodecanoyl, n-C12:0) [periplasm]. Phosphatidylethanolamine transport via ABC system (n-C12:0, periplasm), encoded by WP_014889010.1 or WP_014889140.1.
- ATP [cytosol] + H2O [cytosol] + Phosphatidylethanolamine (ditetradecanoyl, n-C14:0) [cytosol] -> ADP [cytosol] + H+ [cytosol] + Phosphate [cytosol] + Phosphatidylethanolamine (ditetradecanoyl, n-C14:0) [periplasm]. Phosphatidylethanolamine transport via ABC system (n-C14:0, periplasm), encoded by WP_014889010.1 or WP_014889140.1.
- ATP [cytosol] + H2O [cytosol] + Phosphatidylethanolamine (ditetradec-7-enoyl, n-C14:1) [cytosol] -> ADP [cytosol] + H+ [cytosol] + Phosphate [cytosol] + Phosphatidylethanolamine (ditetradec-7-enoyl, n-C14:1) [periplasm]. Phosphatidylethanolamine transport via ABC system (n-C14:1, periplasm), encoded by WP_014889010.1 or WP_014889140.1.
- ATP [cytosol] + H2O [cytosol] + Phosphatidylethanolamine (dihexadecanoyl, n-C16:0) [cytosol] -> ADP [cytosol] + H+ [cytosol] + Phosphate [cytosol] + Phosphatidylethanolamine (dihexadecanoyl, n-C16:0) [periplasm]. Phosphatidylethanolamine transport via ABC system (n-C16:0, periplasm), encoded by WP_014889010.1 or WP_014889140.1.
- ATP [cytosol] + H2O [cytosol] + Phosphatidylethanolamine (dihexadec-9enoyl, n-C16:1) [cytosol] -> ADP [cytosol] + H+ [cytosol] + Phosphate [cytosol] + Phosphatidylethanolamine (dihexadec-9enoyl, n-C16:1) [periplasm]. Phosphatidylethanolamine transport via ABC system (n-C16:1, periplasm), encoded by WP_014889010.1 or WP_014889140.1.
- ATP [cytosol] + H2O [cytosol] + Phosphatidylethanolamine (dioctadecanoyl, n-C18:0) [cytosol] -> ADP [cytosol] + H+ [cytosol] + Phosphate [cytosol] + Phosphatidylethanolamine (dioctadecanoyl, n-C18:0) [periplasm]. Phosphatidylethanolamine transport via ABC system (n-C18:0, periplasm), encoded by WP_014889010.1 or WP_014889140.1.
- ATP [cytosol] + H2O [cytosol] + Phosphatidylethanolamine (dioctadec-11-enoyl, n-C18:1) [cytosol] -> ADP [cytosol] + H+ [cytosol] + Phosphate [cytosol] + Phosphatidylethanolamine (dioctadec-11-enoyl, n-C18:1) [periplasm]. Phosphatidylethanolamine transport via ABC system (n-C18:1, periplasm), encoded by WP_014889010.1 or WP_014889140.1.
- ATP [cytosol] + H2O [cytosol] + Phosphatidylglycerol (didodecanoyl, n-C12:0) [cytosol] -> ADP [cytosol] + H+ [cytosol] + Phosphate [cytosol] + Phosphatidylglycerol (didodecanoyl, n-C12:0) [periplasm]. Phosphatidylglycerol transport via ABC system (n-C12:0, periplasm), encoded by WP_014889010.1 or WP_014889140.1.
- ATP [cytosol] + H2O [cytosol] + Phosphatidylglycerol (ditetradecanoyl, n-C14:0) [cytosol] -> ADP [cytosol] + H+ [cytosol] + Phosphate [cytosol] + Phosphatidylglycerol (ditetradecanoyl, n-C14:0) [periplasm]. Phosphatidylglycerol transport via ABC system (n-C14:0, periplasm), encoded by WP_014889010.1 or WP_014889140.1.
- ATP [cytosol] + H2O [cytosol] + Phosphatidylglycerol (ditetradec-7-enoyl, n-C14:1) [cytosol] -> ADP [cytosol] + H+ [cytosol] + Phosphate [cytosol] + Phosphatidylglycerol (ditetradec-7-enoyl, n-C14:1) [periplasm]. Phosphatidylglycerol transport via ABC system (n-C14:1, periplasm), encoded by WP_014889010.1 or WP_014889140.1.
- ATP [cytosol] + H2O [cytosol] + Phosphatidylglycerol (dihexadecanoyl, n-C16:0) [cytosol] -> ADP [cytosol] + H+ [cytosol] + Phosphate [cytosol] + Phosphatidylglycerol (dihexadecanoyl, n-C16:0) [periplasm]. Phosphatidylglycerol transport via ABC system (n-C16:0, periplasm), encoded by WP_014889010.1 or WP_014889140.1.
- ATP [cytosol] + H2O [cytosol] + Phosphatidylglycerol (dihexadec-9-enoyl, n-C16:1) [cytosol] -> ADP [cytosol] + H+ [cytosol] + Phosphate [cytosol] + Phosphatidylglycerol (dihexadec-9-enoyl, n-C16:1) [periplasm]. Phosphatidylglycerol transport via ABC system (n-C16:1, periplasm), encoded by WP_014889010.1 or WP_014889140.1.
- ATP [cytosol] + H2O [cytosol] + Phosphatidylglycerol (dioctadecanoyl, n-C18:0) [cytosol] -> ADP [cytosol] + H+ [cytosol] + Phosphate [cytosol] + Phosphatidylglycerol (dioctadecanoyl, n-C18:0) [periplasm]. Phosphatidylglycerol transport via ABC system (n-C18:0, periplasm), encoded by WP_014889010.1 or WP_014889140.1.
- ATP [cytosol] + H2O [cytosol] + Phosphatidylglycerol (dioctadec-11-enoyl, n-C18:1) [cytosol] -> ADP [cytosol] + H+ [cytosol] + Phosphate [cytosol] + Phosphatidylglycerol (dioctadec-11-enoyl, n-C18:1) [periplasm]. Phosphatidylglycerol transport via ABC system (n-C18:1, periplasm), encoded by WP_014889010.1 or WP_014889140.1.
- ATP [cytosol] + H2O [cytosol] + Phosphatidylglycerophosphate (didodecanoyl, n-C12:0) [cytosol] -> ADP [cytosol] + H+ [cytosol] + Phosphate [cytosol] + Phosphatidylglycerophosphate (didodecanoyl, n-C12:0) [periplasm]. Phosphatidylglycerophosphate transport via ABC system (n-C12:0, periplasm), encoded by WP_014889010.1 or WP_014889140.1.
- ATP [cytosol] + H2O [cytosol] + Phosphatidylglycerophosphate (ditetradecanoyl, n-C14:0) [cytosol] -> ADP [cytosol] + H+ [cytosol] + Phosphate [cytosol] + Phosphatidylglycerophosphate (ditetradecanoyl, n-C14:0) [periplasm]. Phosphatidylglycerophosphate transport via ABC system (n-C14:0, periplasm), encoded by WP_014889010.1 or WP_014889140.1.
- ATP [cytosol] + H2O [cytosol] + Phosphatidylglycerophosphate (ditetradec-7-enoyl, n-C14:1) [cytosol] -> ADP [cytosol] + H+ [cytosol] + Phosphate [cytosol] + Phosphatidylglycerophosphate (ditetradec-7-enoyl, n-C14:1) [periplasm]. Phosphatidylglycerophosphate transport via ABC system (n-C14:1, periplasm), encoded by WP_014889010.1 or WP_014889140.1.
- ATP [cytosol] + H2O [cytosol] + Phosphatidylglycerophosphate (dihexadecanoyl, n-C16:0) [cytosol] -> ADP [cytosol] + H+ [cytosol] + Phosphate [cytosol] + Phosphatidylglycerophosphate (dihexadecanoyl, n-C16:0) [periplasm]. Phosphatidylglycerophosphate transport via ABC system (n-C16:0, periplasm), encoded by WP_014889010.1 or WP_014889140.1.
- ATP [cytosol] + H2O [cytosol] + Phosphatidylglycerophosphate (dihexadec-9-enoyl, n-C16:1) [cytosol] -> ADP [cytosol] + H+ [cytosol] + Phosphate [cytosol] + Phosphatidylglycerophosphate (dihexadec-9-enoyl, n-C16:1) [periplasm]. Phosphatidylglycerophosphate transport via ABC system (n-C16:1, periplasm), encoded by WP_014889010.1 or WP_014889140.1.
- ATP [cytosol] + H2O [cytosol] + Phosphatidylglycerophosphate (dioctadecanoyl, n-C18:0) [cytosol] -> ADP [cytosol] + H+ [cytosol] + Phosphate [cytosol] + Phosphatidylglycerophosphate (dioctadecanoyl, n-C18:0) [periplasm]. Phosphatidylglycerophosphate transport via ABC system (n-C18:0, periplasm), encoded by WP_014889010.1 or WP_014889140.1.
- ATP [cytosol] + H2O [cytosol] + Phosphatidylglycerophosphate (dioctadec-11-enoyl, n-C18:1) [cytosol] -> ADP [cytosol] + H+ [cytosol] + Phosphate [cytosol] + Phosphatidylglycerophosphate (dioctadec-11-enoyl, n-C18:1) [periplasm]. Phosphatidylglycerophosphate transport via ABC system (n-C18:1, periplasm), encoded by WP_014889010.1 or WP_014889140.1.
- Sodium [periplasm] + (R)-Pantothenate [periplasm] -> Sodium [cytosol] + (R)-Pantothenate [cytosol]. Pantothenate sodium symporter (periplasm), no gene assigned.
- Propanal [cytosol] <-> Propanal [periplasm]. Propanal transport via channel (periplasm), no gene assigned.
- Sodium [periplasm] + Propionate (n-C3:0) [periplasm] -> Sodium [cytosol] + Propionate (n-C3:0) [cytosol]. Na+/Propionate symporter (periplasm), no gene assigned.
- H+ [periplasm] + Phenylpropanoate [periplasm] <-> H+ [cytosol] + Phenylpropanoate [cytosol]. 3-phenylpropionate transport via proton symport, reversible (periplasm), no gene assigned.
- ATP [cytosol] + H2O [cytosol] + L-Prolinylglycine [periplasm] -> ADP [cytosol] + H+ [cytosol] + Phosphate [cytosol] + L-Prolinylglycine [cytosol]. L-Prolinylglycine (Pro-Gly) transport via ABC system (periplasm), no gene assigned.
- ATP [cytosol] + H2O [cytosol] + Salmochelin-S4 [cytosol] -> ADP [cytosol] + H+ [cytosol] + Phosphate [cytosol] + Salmochelin-S4 [periplasm]. Salmochelin S4 transport via ABC system periplasm, no gene assigned.
- H+ [periplasm] + Shikimate [periplasm] -> H+ [cytosol] + Shikimate [cytosol]. Shikimate transport in via proton symport (periplasm), no gene assigned.
- Succinate [cytosol] + H+ [periplasm] -> H+ [cytosol] + Succinate [periplasm]. Succinate transport out via proton antiport (periplasm), no gene assigned.
- Succinate [cytosol] + L-tartrate [periplasm] <-> L-tartrate [cytosol] + Succinate [periplasm]. Tartrate/succinate antiporter (periplasm), no gene assigned.
- 3 H+ [periplasm] + D-tartrate [periplasm] -> 3 H+ [cytosol] + D-tartrate [cytosol]. D-tartrate transport via proton symport (3 H) (periplasm), no gene assigned.
- ATP [cytosol] + H2O [cytosol] + Thiamin [periplasm] -> ADP [cytosol] + H+ [cytosol] + Phosphate [cytosol] + Thiamin [cytosol]. Thiamine transport via ABC system (periplasm), no gene assigned.
- H+ [periplasm] + Thymidine [periplasm] <-> H+ [cytosol] + Thymidine [cytosol]. Thymidine transport in via proton symport (periplasm), encoded by WP_014888768.1.
- H+ [periplasm] + L-Tryptophan [periplasm] <-> H+ [cytosol] + L-Tryptophan [cytosol]. L-tryptophan reversible transport via proton symport (periplasm), no gene assigned.
- H+ [periplasm] + Uridine [periplasm] <-> H+ [cytosol] + Uridine [cytosol]. Uridine transport in via proton symport (periplasm), encoded by WP_014888768.1.
- H+ [periplasm] + L-Valine [periplasm] <-> H+ [cytosol] + L-Valine [cytosol]. L-valine reversible transport via proton symport (periplasm), no gene assigned.
- Xanthine [periplasm] <-> Xanthine [cytosol]. Xanthine reversible transport (periplasm), no gene assigned.
- Citrate [cytosol] + H+ [periplasm] -> H+ [cytosol] + Citrate [periplasm]. Citrate transport out via proton antiport (periplasm), no gene assigned.
- Citrate [periplasm] + 2 Sodium [periplasm] -> Citrate [cytosol] + 2 Sodium [cytosol]. Citrate transport via sodium symport periplasm, no gene assigned.

Genes: WP_014888824.1, WP_014889103.1, WP_014889104.1, WP_014889105.1, WP_014888825.1, WP_014888768.1, WP_014888628.1, WP_044105052.1, WP_014888936.1, WP_014888729.1, WP_014889011.1, WP_014889010.1, WP_014889140.1, WP_014888698.1